Clusters of the STRING functional association network
Organism: Escherichia coli IAI1

Mixed, incl. Phosphorelay signal transduction system, and acetyl-CoA metabolic process: cstA, ybdD, rnk, citT, citG, citX, citF, citE, citD, citC, citA, citB, dcuC, ybiT, CAQ97724.1, CAQ98598.1, ydiL, ydiF, yecI, yehS, yehT, yehU, yeiR, ypdA, ypdB, dctA, yhjX, dcuB, dcuR, dcuS, yjdI, yjdJ, yjdK, yjdO, CAR01267.1, CAR01268.1, fimB, yjiA, yjiX, yjiY, yjjZ
Mixed, incl. Phosphorelay signal transduction system, and acetyl-CoA metabolic process: cstA, ybdD, rnk, citT, citG, citX, citF, citE, citD, citC, citA, citB, dcuC, yehS, yehT, yehU, yeiR, ypdA, ypdB, dctA, yhjX, dcuB, dcuR, dcuS, yjdI, yjdJ, yjdK, yjdO, CAR01267.1, CAR01268.1, fimB, yjiA, yjiX, yjiY, yjjZ
Mixed, incl. acetyl-CoA metabolic process, and Single cache domain 3: rnk, citT, citG, citX, citF, citE, citD, citC, citA, citB, dcuC, dctA, dcuB, dcuR, dcuS, yjdI, yjdJ, yjdK, yjdO
Mixed, incl. Citrate (pro-3S)-lyase activity, and Prosthetic group binding: citG, citX, citF, citE, citD, citC
C4-dicarboxylate transmembrane transporter activity, and Single cache domain 3: dcuC, dctA, dcuB, dcuR, dcuS
Mixed, incl. CstA, C-terminal domain, and Selenoprotein, putative: cstA, ybdD, yehS, yehT, yehU, yeiR, ypdA, ypdB, yhjX, CAR01267.1, CAR01268.1, fimB, yjiA, yjiX, yjiY, yjjZ
Mixed, incl. CstA, C-terminal domain, and Selenoprotein, putative: cstA, ybdD, yehS, yehT, yehU, ypdA, ypdB, yhjX, yjiA, yjiX, yjiY
LytTR DNA-binding domain, and Signal transduction histidine kinase, internal region: yehS, yehT, yehU, ypdA, ypdB, yhjX
CstA, C-terminal domain, and Selenoprotein, putative: cstA, ybdD, yjiA, yjiX, yjiY
Mixed, incl. DEDD transposase family, and Ferritin, prokaryotic-type: ybiT, CAQ97724.1, CAQ98598.1, ydiL, ydiF, yecI
Mostly uncharacterized, incl. Potassium ion transport, and Iron ion binding: yaeH, CAQ97054.1, ybjL, ybjM, CAQ98278.1, ydcH, ygiQ, CAQ99982.1, yibG, CAR00562.1, CAR00563.1
Mostly uncharacterized, incl. Iron ion binding: yaeH, CAQ97054.1, CAQ98278.1, ydcH, ygiQ, CAQ99982.1
tRNA threonylcarbamoyladenosine modification, and DNA topoisomerase, type IA: yeaZ, gcp, yrdB, yrdC, yrdD, smg, yjeE
Mixed, incl. SOS response, and Peptidase M3A/M3B: rdgC, dinI, dcp, ydfZ, ydhQ, ptrB, yebF, yebG, elaD, yibT, yicC, dinD, yicG, yicS, ppiC, yifN, yihG, htrC
Mixed, incl. SOS response, and Peptidase M3A/M3B: rdgC, dinI, dcp, ydfZ, ptrB, yebF, yebG, elaD, yicC, dinD, yicG, yihG, htrC
Mixed, incl. Secreted, and Response to X-ray: rdgC, dinI, yebF, yebG, yihG
Mixed, incl. Peptidyl-prolyl cis-trans isomerase, PpiC-type, and PemK-like, MazF-like toxin of type II toxin-antitoxin system: ydhQ, yibT, yicS, ppiC, yifN
Mixed, incl. Arginine and proline metabolism, and Polyamine transmembrane transporter activity: speD, speE, ldcC, potE, speF, ybjC, rimK, ybjN, potF, potG, potH, potI, ybjO, rumB, ycfZ, ymfA, potD, potC, potB, potA, CAQ98026.1, pepT, ymjA, puuP, puuA, puuD, puuR, puuC, puuB, puuE, ydcS, ydcT, ydcU, ydcV, ydcW, yneI, CAQ98486.1, ynfA, ynfB, speG, astE, astB, astD, astA, astC, CAQ99579.1, yqaD, ygaT, ygaF, gabD, gabT, gabP, csiR, speB, speA, speC, ygjG, adiC, adiA
Arginine and proline metabolism, and Gamma-aminobutyric acid metabolic process: speD, speE, ldcC, potE, speF, ymjA, puuP, puuA, puuD, puuR, puuC, puuB, puuE, ydcW, yneI, CAQ98486.1, ynfA, ynfB, speG, astE, astB, astD, astA, astC, CAQ99579.1, yqaD, ygaT, ygaF, gabD, gabT, gabP, csiR, speB, speA, speC, ygjG, adiC, adiA
Mixed, incl. Polyamine metabolic process, and Ornithine/lysine/arginine decarboxylase: speD, speE, ldcC, potE, speF, ymjA, puuP, puuA, puuD, puuR, puuC, puuB, puuE, ydcW, yneI, CAQ98486.1, ynfA, ynfB, speG, CAQ99579.1, yqaD, ygaT, ygaF, gabD, gabT, gabP, csiR, speB, speA, speC, ygjG, adiC, adiA
Mixed, incl. Putrescine catabolic process, and Gamma-aminobutyric acid metabolic process: ymjA, puuP, puuA, puuD, puuR, puuC, puuB, puuE, yneI, ygaT, ygaF, gabD, gabT, gabP, csiR
Gamma-aminobutyric acid metabolic process, and Lysine catabolic process: puuE, yneI, ygaT, ygaF, gabD, gabT, gabP, csiR
Putrescine catabolic process: puuA, puuD, puuR, puuC, puuB
Polyamine biosynthesis, and Ornithine/lysine/arginine decarboxylase: speD, speE, ldcC, potE, speF, ydcW, speB, speA, speC, ygjG, adiA
Polyamine biosynthesis, and Ornithine decarboxylase activity: speD, speE, potE, speF, speB, speC
Arginine catabolic process to glutamate: astE, astB, astD, astA, astC
Mixed, incl. ABC-type polyamine transporter activity, and Polyamine binding: ybjC, rimK, ybjN, potF, potG, potH, potI, ybjO, rumB, ycfZ, ymfA, potD, potC, potB, potA, CAQ98026.1, pepT, ydcS, ydcT, ydcU, ydcV
ABC-type polyamine transporter activity, and Polyamine binding: potF, potG, potH, potI, ycfZ, ymfA, potD, potC, potB, potA, CAQ98026.1, pepT, ydcS, ydcT, ydcU, ydcV
ABC-type polyamine transporter activity, and Polyamine binding: potF, potG, potH, potI, ydcS, ydcT, ydcU, ydcV
ABC-type polyamine transporter activity, and Polyamine binding: potD, potC, potB, potA, CAQ98026.1
Mixed, incl. Response to lipid, and Post-translational protein modification: ybjC, rimK, ybjN, ybjO, rumB
Mixed, incl. Amino acid transmembrane transporter activity, and Dipeptide/tripeptide permease: yaaJ, clcA, yahM, CAQ97272.1, brnQ, proY, ybaZ, ybaA, ansP, clcB, ydgR, CAQ99080.1, lysP, yeiJ, sdaC, sstT, yhiP, ybl159, gltS, yidX, gltP, yjdL, cadB, cadC, CAR01110.1, yjeM, cycA
Mixed, incl. Dipeptide/tripeptide permease, and Amino acid permease: yahM, ybaZ, ybaA, ansP, ydgR, CAQ99080.1, lysP, yeiJ, yhiP, yidX, yjdL, cadB, cadC, CAR01110.1, yjeM
Mixed, incl. Dipeptide/tripeptide permease, and Amino acid permease: ansP, ydgR, CAQ99080.1, lysP, yeiJ, yjdL, cadB, cadC, CAR01110.1, yjeM
POT family, and Amino acid/polyamine transporter I: yjdL, cadB, cadC, CAR01110.1, yjeM
Mixed, incl. Methylated-DNA-[protein]-cysteine S-methyltransferase, DNA binding, and Tripeptide transport: yahM, ybaZ, ybaA, yhiP, yidX
Ion transporter-like, CBS domain, and Ribosome biogenesis: ybeX, ybeY, ybeZ, phoH, yegH
Mixed, incl. Amino acid:cation symporter activity, and Chloride: yaaJ, clcA, CAQ97272.1, brnQ, proY, clcB, sdaC, sstT, ybl159, gltS, gltP, cycA
Amino acid:cation symporter activity, and Chloride: yaaJ, clcA, clcB, ybl159, gltS, gltP
Mixed, incl. Amino acid permease/ SLC12A domain, and Serine transport: CAQ97272.1, brnQ, proY, sdaC, sstT, cycA
